Phytoene biosynthesis in Corynebacterium occultum

Class: Carotenoid biosynthesis. Proteins placed by automatic annotation (unreviewed entries).

Other members. Genes: crtB (COCCU_07375, A0A6B8VWA5)
